Pantothenate/CoA biosynthesis in Desulfosudis oleivorans Hxd3

Genome GCF_000018405.1 (Thermodesulfobacteriota); 7 of 13 orthologous groups present.

- PanB, Ketopantoate hydroxymethyltransferase (COG0413; EC 2.1.2.11): DOLE_RS05560 (WP_012174509.1, 277 aa)
  (6R)-5,10-methylene-5,6,7,8-tetrahydrofolate + 3-methyl-2-oxobutanoate + H2O = 2-dehydropantoate + (6S)-5,6,7,8-tetrahydrofolate
- PanE, Ketopantoate reductase (COG1893; EC 1.1.1.169): DOLE_RS07060 (WP_012174797.1, 262 aa), DOLE_RS10150 (WP_153304409.1, 309 aa)
  (R)-pantoate + NADP(+) = 2-dehydropantoate + NADPH + H(+)
- GadA, Aspartate 1-decarboxylase (COG0076; EC 4.1.1.11): DOLE_RS04280 (WP_052294247.1, 556 aa)
  L-aspartate + H(+) = beta-alanine + CO2
- PanC, Pantothenate synthetase (pantoate--beta-alanine ligase, AMP-forming) (COG0414; EC 6.3.2.1): DOLE_RS00215 (WP_041280261.1, 282 aa)
  (R)-pantoate + beta-alanine + ATP = (R)-pantothenate + AMP + diphosphate + H(+)
- CoaBC, Phosphopantothenoylcysteine synthetase (COG0452; EC 4.1.1.36;EC 6.3.2.5): DOLE_RS08185 (WP_012175012.1, 400 aa)
  N-[(R)-4-phosphopantothenoyl]-L-cysteine + H(+) = (R)-4'-phosphopantetheine + CO2; (R)-4'-phosphopantothenate + L-cysteine + CTP = N-[(R)-4-phosphopantothenoyl]-L-cysteine + CMP + diphosphate + H(+)
- CoaD, Phosphopantetheine adenylyltransferase (COG0669; EC 2.7.7.3): DOLE_RS14095 (WP_012176155.1, 168 aa)
  (R)-4'-phosphopantetheine + ATP + H(+) = 3'-dephospho-CoA + diphosphate
- CoaE, Dephospho-CoA kinase (COG0237; EC 2.7.1.24): DOLE_RS11225 (WP_012175600.1, 205 aa)
  3'-dephospho-CoA + ATP = ADP + CoA + H(+)
Not found in this genome: PanD (COG0853), aPPS (COG1701), CoaA (COG1072), PanK (COG5146), PoK (COG1829), CAB4 (COG1019)
